Organism: Fusarium verticillioides 7600. Proteins placed by automatic annotation (unreviewed entries).

Sub-pathway: 4-aminobenzoate from chorismate
Step 1 of 2: aminodeoxychorismate synthase (EC 2.6.1.85). Genes: FVEG_04868 (W7M797), FVEG_10504 (W7N4N3)
  chorismate + L-glutamine = 4-amino-4-deoxychorismate + L-glutamate [RHEA:11672]

Sub-pathway: 7,8-dihydrofolate from 2-amino-4-hydroxy-6-hydroxymethyl-7,8-dihydropteridine diphosphate and 4-aminobenzoate
Step 1 of 2: dihydropteroate synthase (EC 2.5.1.15); 2-amino-4-hydroxy-6-hydroxymethyldihydropteridine diphosphokinase (EC 2.7.6.3); dihydroneopterin aldolase (EC 4.1.2.25). Genes: FVEG_06316 (W7MD82)
  (7,8-dihydropterin-6-yl)methyl diphosphate + 4-aminobenzoate = 7,8-dihydropteroate + diphosphate [RHEA:19949]
  6-hydroxymethyl-7,8-dihydropterin + ATP = (7,8-dihydropterin-6-yl)methyl diphosphate + AMP + H(+) [RHEA:11412]
  7,8-dihydroneopterin = 6-hydroxymethyl-7,8-dihydropterin + glycolaldehyde [RHEA:10540]

Not placed at a step:
Other members. Genes: FVEG_15622 (W7MHE0)

Pathway: tetrahydrofolate biosynthesis (cofactor biosynthesis) in Fusarium verticillioides 7600.
